Organism: Candidatus Vecturithrix granuli. Proteins placed by automatic annotation (unreviewed entries).

Sub-pathway: D-glyceraldehyde 3-phosphate and beta-D-fructose 6-phosphate from D-ribose 5-phosphate and D-xylulose 5-phosphate (non-oxidative stage)
Step 2 of 3: transaldolase (EC 2.2.1.2). Genes: tal (U27_03281, A0A081BVG4)
  D-sedoheptulose 7-phosphate + D-glyceraldehyde 3-phosphate = D-erythrose 4-phosphate + beta-D-fructose 6-phosphate [RHEA:17053]

Sub-pathway: D-ribulose 5-phosphate from D-glucose 6-phosphate (oxidative stage)
Step 1 of 3: glucose-6-phosphate dehydrogenase (NADP(+)) (EC 1.1.1.49); glucose-6-phosphate dehydrogenase [NAD(P)(+)] (EC 1.1.1.363). Genes: zwf (U27_05340, A0A081C1B1)
  D-glucose 6-phosphate + NADP(+) = 6-phospho-D-glucono-1,5-lactone + NADPH + H(+) [RHEA:15841]
Step 2 of 3: 6-phosphogluconolactonase (EC 3.1.1.31). Genes: pgl (U27_05339, A0A081C1B0)
  6-phospho-D-glucono-1,5-lactone + H2O = 6-phospho-D-gluconate + H(+) [RHEA:12556]
Step 3 of 3: phosphogluconate dehydrogenase (NADP(+)-dependent, decarboxylating) (EC 1.1.1.44). Genes: U27_00582 (A0A081C7X9)
  6-phospho-D-gluconate + NADP(+) = D-ribulose 5-phosphate + CO2 + NADPH [RHEA:10116]

Pathway: pentose phosphate pathway (carbohydrate degradation) in Candidatus Vecturithrix granuli.
